L-serine biosynthesis in Eisenbergiella massiliensis

Class: Amino-acid biosynthesis. Proteins placed by automatic annotation (unreviewed entries).

Sub-pathway: L-serine from 3-phospho-D-glycerate
Step 1 of 3: phosphoglycerate dehydrogenase (EC 1.1.1.95); 2-oxoglutarate reductase (EC 1.1.1.399). Genes: DXC51_28445 (A0A3E3I9W6)
  (2R)-3-phosphoglycerate + NAD(+) = 3-phosphooxypyruvate + NADH + H(+) [RHEA:12641]
  (R)-2-hydroxyglutarate + NAD(+) = 2-oxoglutarate + NADH + H(+) [RHEA:49612]
Step 2 of 3: phosphoserine transaminase (EC 2.6.1.52). Genes: serC (DXC51_28440, A0A3E3HUX0)
  O-phospho-L-serine + 2-oxoglutarate = 3-phosphooxypyruvate + L-glutamate [RHEA:14329]
  4-(phosphooxy)-L-threonine + 2-oxoglutarate = (R)-3-hydroxy-2-oxo-4-phosphooxybutanoate + L-glutamate [RHEA:16573]
